L-proline degradation into L-glutamate in Cytophaga hutchinsonii ATCC 33406

Class: Amino-acid degradation. Proteins placed by automatic annotation (unreviewed entries).

Sub-pathway: L-glutamate from L-proline
Step 2 of 2: L-glutamate gamma-semialdehyde dehydrogenase (EC 1.2.1.88). Genes: CHU_0703 (A0A6N4SNU9)
  L-glutamate 5-semialdehyde + NAD(+) + H2O = L-glutamate + NADH + 2 H(+) [RHEA:30235]
